EMBL GEMs Bacillus marisflavi JCM 11544: Cell Envelope Biosynthesis
Organism: Bacillus marisflavi JCM 11544
116 reactions and 49 genes.
The model file names no subsystems; reactions are grouped by the subsystem or pathway that their identifiers have in BiGG, VMH, KEGG or MetaCyc, so a group may be only a fragment of its pathway.

1. 3-oxoacyl-[acyl-carrier-protein] reductase (n-C4:0) (3OAR40), EC 1.1.1.100
   Acetoacetyl-ACP + H+ + NADPH <=> (3R)-3-Hydroxyacyl-[acyl-carrier protein] + NADP+  (cytosol)
   Genes: WP_053426971.1 or WP_053428453.1 or WP_053429785.1 or WP_053429848.1

2. 3-hydroxyacyl-[acyl-carrier-protein] dehydratase (n-C4:0) (3HAD40), EC 4.2.1.58
   (3R)-3-Hydroxyacyl-[acyl-carrier protein] => But-2-enoyl-[acyl-carrier protein] + H2O  (cytosol)

3. Enoyl-[acyl-carrier-protein] reductase (NADH) (n-C4:0) (EAR40x), EC 2.3.1.-
   But-2-enoyl-[acyl-carrier protein] + H+ + NADH => Butyryl-ACP (n-C4:0ACP) + NAD+  (cytosol)
   Genes: WP_053428827.1

4. 3-oxoacyl-[acyl-carrier-protein] synthase (n-C6:0) (3OAS60), EC 2.3.1.86
   Butyryl-ACP (n-C4:0ACP) + H+ + Malonyl-[acyl-carrier protein] => 3-Oxohexanoyl-[acyl-carrier protein] + Acyl carrier protein + CO2  (cytosol)
   Genes: WP_053426585.1 or WP_053428477.1 or WP_053428494.1

5. 3-oxoacyl-[acyl-carrier-protein] reductase (n-C6:0) (3OAR60), EC 2.3.1.86
   3-Oxohexanoyl-[acyl-carrier protein] + H+ + NADPH <=> (R)-3-Hydroxyhexanoyl-[acyl-carrier protein] + NADP+  (cytosol)
   Genes: WP_053426971.1 or WP_053428453.1 or WP_053429785.1 or WP_053429848.1

6. 3-hydroxyacyl-[acyl-carrier-protein] dehydratase (n-C6:0) (3HAD60), EC 4.2.1.59
   (R)-3-Hydroxyhexanoyl-[acyl-carrier protein] => H2O + Trans-Hex-2-enoyl-[acyl-carrier protein]  (cytosol)

7. Enoyl-[acyl-carrier-protein] reductase (NADH) (n-C6:0) (EAR60x), EC 2.3.1.-
   H+ + NADH + Trans-Hex-2-enoyl-[acyl-carrier protein] => Hexanoyl-ACP (n-C6:0ACP) + NAD+  (cytosol)
   Genes: WP_053428827.1

8. 3-oxoacyl-[acyl-carrier-protein] synthase (n-C8:0) (3OAS80), EC 2.3.1.86
   H+ + Hexanoyl-ACP (n-C6:0ACP) + Malonyl-[acyl-carrier protein] => 3-Oxooctanoyl-[acyl-carrier protein] + Acyl carrier protein + CO2  (cytosol)
   Genes: WP_053426585.1 or WP_053428477.1 or WP_053428494.1

9. 3-oxoacyl-[acyl-carrier-protein] reductase (n-C8:0) (3OAR80), EC 2.3.1.86
   3-Oxooctanoyl-[acyl-carrier protein] + H+ + NADPH <=> (R)-3-Hydroxyoctanoyl-[acyl-carrier protein] + NADP+  (cytosol)
   Genes: WP_053426971.1 or WP_053428453.1 or WP_053429785.1 or WP_053429848.1

10. 3-hydroxyacyl-[acyl-carrier-protein] dehydratase (n-C8:0) (3HAD80), EC 4.2.1.59
   (R)-3-Hydroxyoctanoyl-[acyl-carrier protein] => H2O + Trans-Oct-2-enoyl-[acyl-carrier protein]  (cytosol)

11. Enoyl-[acyl-carrier-protein] reductase (NADH) (n-C8:0) (EAR80x), EC 2.3.1.-
   H+ + NADH + Trans-Oct-2-enoyl-[acyl-carrier protein] => NAD+ + Octanoyl-ACP (n-C8:0ACP)  (cytosol)
   Genes: WP_053428827.1

12. 3-oxoacyl-[acyl-carrier-protein] synthase (n-C10:0) (3OAS100), EC 2.3.1.86
   H+ + Malonyl-[acyl-carrier protein] + Octanoyl-ACP (n-C8:0ACP) => 3-Oxodecanoyl-[acyl-carrier protein] + Acyl carrier protein + CO2  (cytosol)
   Genes: WP_053426585.1 or WP_053428477.1 or WP_053428494.1

13. 3-oxoacyl-[acyl-carrier-protein] reductase (n-C10:0) (3OAR100), EC 2.3.1.86
   3-Oxodecanoyl-[acyl-carrier protein] + H+ + NADPH <=> (R)-3-Hydroxydecanoyl-[acyl-carrier protein] + NADP+  (cytosol)
   Genes: WP_053426971.1 or WP_053428453.1 or WP_053429785.1 or WP_053429848.1

14. 3-hydroxyacyl-[acyl-carrier-protein] dehydratase (n-C10:0) (3HAD100), EC 4.2.1.59
   (R)-3-Hydroxydecanoyl-[acyl-carrier protein] => H2O + Trans-Dec-2-enoyl-[acyl-carrier protein]  (cytosol)

15. Enoyl-[acyl-carrier-protein] reductase (NADH) (n-C10:0) (EAR100x), EC 2.3.1.-
   H+ + NADH + Trans-Dec-2-enoyl-[acyl-carrier protein] => Decanoyl-ACP (n-C10:0ACP) + NAD+  (cytosol)
   Genes: WP_053428827.1

16. 3-oxoacyl-[acyl-carrier-protein] synthase (n-C12:0) (3OAS120), EC 2.3.1.86
   Decanoyl-ACP (n-C10:0ACP) + H+ + Malonyl-[acyl-carrier protein] => 3-Oxododecanoyl-[acyl-carrier protein] + Acyl carrier protein + CO2  (cytosol)
   Genes: WP_053426585.1 or WP_053428477.1 or WP_053428494.1

17. 3-oxoacyl-[acyl-carrier-protein] reductase (n-C12:0) (3OAR120), EC 2.3.1.86
   3-Oxododecanoyl-[acyl-carrier protein] + H+ + NADPH <=> (R)-3-Hydroxydodecanoyl-[acyl-carrier protein] + NADP+  (cytosol)
   Genes: WP_053426971.1 or WP_053428453.1 or WP_053429785.1 or WP_053429848.1

18. 3-hydroxyacyl-[acyl-carrier-protein] dehydratase (n-C12:0) (3HAD120), EC 4.2.1.59
   (R)-3-Hydroxydodecanoyl-[acyl-carrier protein] => H2O + Trans-Dodec-2-enoyl-[acyl-carrier protein]  (cytosol)

19. Enoyl-[acyl-carrier-protein] reductase (NADH) (n-C12:0) (EAR120x), EC 2.3.1.-
   H+ + NADH + Trans-Dodec-2-enoyl-[acyl-carrier protein] => Dodecanoyl-ACP (n-C12:0ACP) + NAD+  (cytosol)
   Genes: WP_053428827.1

20. 3-oxoacyl-[acyl-carrier-protein] synthase (n-C14:0) (3OAS140), EC 2.3.1.86
   Dodecanoyl-ACP (n-C12:0ACP) + H+ + Malonyl-[acyl-carrier protein] => 3-Oxotetradecanoyl-[acyl-carrier protein] + Acyl carrier protein + CO2  (cytosol)
   Genes: WP_053426585.1 or WP_053428477.1 or WP_053428494.1

21. 3-oxoacyl-[acyl-carrier-protein] reductase (n-C14:0) (3OAR140), EC 2.3.1.86
   3-Oxotetradecanoyl-[acyl-carrier protein] + H+ + NADPH <=> (R)-3-Hydroxytetradecanoyl-[acyl-carrier protein] + NADP+  (cytosol)
   Genes: WP_053426971.1 or WP_053428453.1 or WP_053429785.1 or WP_053429848.1

22. 3-hydroxyacyl-[acyl-carrier-protein] dehydratase (n-C14:0) (3HAD140), EC 4.2.1.59
   (R)-3-Hydroxytetradecanoyl-[acyl-carrier protein] => H2O + Trans-Tetradec-2-enoyl-[acyl-carrier protein]  (cytosol)

23. Enoyl-[acyl-carrier-protein] reductase (NADH) (n-C14:0) (EAR140x), EC 2.3.1.-
   H+ + NADH + Trans-Tetradec-2-enoyl-[acyl-carrier protein] => Myristoyl-ACP (n-C14:0ACP) + NAD+  (cytosol)
   Genes: WP_053428827.1

24. 3-oxoacyl-[acyl-carrier-protein] synthase (n-C16:0) (3OAS160), EC 2.3.1.86
   H+ + Malonyl-[acyl-carrier protein] + Myristoyl-ACP (n-C14:0ACP) => 3-Oxohexadecanoyl-[acyl-carrier protein] + Acyl carrier protein + CO2  (cytosol)
   Genes: WP_053426585.1 or WP_053428477.1 or WP_053428494.1

25. 3-oxoacyl-[acyl-carrier-protein] reductase (n-C16:0) (3OAR160), EC 2.3.1.86
   3-Oxohexadecanoyl-[acyl-carrier protein] + H+ + NADPH <=> R-3-hydroxypalmitoyl-[acyl-carrier protein] + NADP+  (cytosol)
   Genes: WP_053426971.1 or WP_053428453.1 or WP_053429785.1 or WP_053429848.1

26. 3-hydroxyacyl-[acyl-carrier-protein] dehydratase (n-C16:0) (3HAD160), EC 4.2.1.59
   R-3-hydroxypalmitoyl-[acyl-carrier protein] => H2O + Trans-Hexadec-2-enoyl-[acyl-carrier protein]  (cytosol)

27. Enoyl-[acyl-carrier-protein] reductase (NADH) (n-C16:0) (EAR160x), EC 1.3.1.9
   H+ + NADH + Trans-Hexadec-2-enoyl-[acyl-carrier protein] => NAD+ + Palmitoyl-ACP (n-C16:0ACP)  (cytosol)
   Genes: WP_053428827.1

28. 3-oxoacyl-[acyl-carrier-protein] synthase (n-C18:0) (3OAS180), EC 2.3.1.41
   H+ + Malonyl-[acyl-carrier protein] + Palmitoyl-ACP (n-C16:0ACP) => 3-Oxooctadecanoyl-[acyl-carrier protein] + Acyl carrier protein + CO2  (cytosol)
   Genes: WP_053426585.1 or WP_053428477.1 or WP_053428494.1

29. 3-oxoacyl-[acyl-carrier-protein] reductase (n-C18:0) (3OAR180), EC 1.1.1.100
   3-Oxooctadecanoyl-[acyl-carrier protein] + H+ + NADPH <=> (R)-3-Hydroxyoctadecanoyl-[acyl-carrier protein] + NADP+  (cytosol)
   Genes: WP_053426971.1 or WP_053428453.1 or WP_053429785.1 or WP_053429848.1

30. 3-hydroxyacyl-[acyl-carrier-protein] dehydratase (n-C18:0) (3HAD180), EC 4.2.1.61
   (R)-3-Hydroxyoctadecanoyl-[acyl-carrier protein] => H2O + Trans-octadec-2-enoyl-[acyl-carrier protein]  (cytosol)

31. Enoyl-[acyl-carrier-protein] reductase (NADH) (n-C18:0) (EAR180x), EC 1.3.1.9
   H+ + NADH + Trans-octadec-2-enoyl-[acyl-carrier protein] => NAD+ + Octadecanoyl-ACP (n-C18:0ACP)  (cytosol)
   Genes: WP_053428827.1

32. Acyl-[acyl-carrier-protein] synthetase (n-C14:0) (AACPS1), EC 6.2.1.20
   Acyl carrier protein + ATP + Tetradecanoate (n-C14:0) => AMP + Myristoyl-ACP (n-C14:0ACP) + Diphosphate  (cytosol)
   Genes: WP_053428480.1

33. Acyl-[acyl-carrier-protein] synthetase  (n-C14:1) (AACPS2), EC 6.2.1.20
   Acyl carrier protein + ATP + Tetradecenoate (n-C14:1) => AMP + Diphosphate + Cis-tetradec-7-enoyl-[acyl-carrier protein] (n-C14:1)  (cytosol)
   Genes: WP_053428480.1

34. 3-oxoacyl-[acyl-carrier-protein] synthase (n-C16:1) (3OAS161), EC 2.3.1.41
   H+ + Malonyl-[acyl-carrier protein] + Cis-tetradec-7-enoyl-[acyl-carrier protein] (n-C14:1) => 3-oxo-cis-palm-9-eoyl-[acyl-carrier protein] + Acyl carrier protein + CO2  (cytosol)
   Genes: WP_053426585.1 or WP_053428477.1 or WP_053428494.1

35. 3-oxoacyl-[acyl-carrier-protein] reductase (n-C16:1) (3OAR161), EC 1.1.1.100
   3-oxo-cis-palm-9-eoyl-[acyl-carrier protein] + H+ + NADPH => (R)-3-hydroxy-cis-palm-9-eoyl-[acyl-carrier protein] + NADP+  (cytosol)
   Genes: WP_053426971.1 or WP_053428453.1 or WP_053429785.1 or WP_053429848.1

36. 3-hydroxyacyl-[acyl-carrier-protein] dehydratase (n-C16:1) (3HAD161), EC 4.2.1.61
   (R)-3-hydroxy-cis-palm-9-eoyl-[acyl-carrier protein] => H2O + Trans-3-cis-9-palmitoleoyl-[acyl-carrier protein]  (cytosol)

37. Enoyl-[acyl-carrier-protein] reductase (NADH) (n-C16:1) (EAR161x), EC 1.3.1.9
   H+ + NADH + Trans-3-cis-9-palmitoleoyl-[acyl-carrier protein] => Cis-hexadec-9-enoyl-[acyl-carrier protein] (n-C16:1) + NAD+  (cytosol)
   Genes: WP_053428827.1

38. 3-oxoacyl-[acyl-carrier-protein] synthase (n-C18:1) (3OAS181), EC 2.3.1.179
   H+ + Cis-hexadec-9-enoyl-[acyl-carrier protein] (n-C16:1) + Malonyl-[acyl-carrier protein] => 3-oxo-cis-vacc-11-enoyl-[acyl-carrier protein] + Acyl carrier protein + CO2  (cytosol)
   Genes: WP_053426585.1 or WP_053428477.1 or WP_053428494.1

39. 3-oxoacyl-[acyl-carrier-protein] reductase (n-C18:1) (3OAR181), EC 1.1.1.100
   3-oxo-cis-vacc-11-enoyl-[acyl-carrier protein] + H+ + NADPH => (R)-3-hydroxy-cis-vacc-11-enoyl-[acyl-carrier protein] + NADP+  (cytosol)
   Genes: WP_053426971.1 or WP_053428453.1 or WP_053429785.1 or WP_053429848.1

40. 3-hydroxyacyl-[acyl-carrier-protein] dehydratase (n-C18:1) (3HAD181), EC 4.2.1.61
   (R)-3-hydroxy-cis-vacc-11-enoyl-[acyl-carrier protein] => H2O + Trans-3-cis-11-vacceoyl-[acyl-carrier protein]  (cytosol)

41. Enoyl-[acyl-carrier-protein] reductase (NADH) (n-C18:1) (EAR181x), EC 1.3.1.9
   H+ + NADH + Trans-3-cis-11-vacceoyl-[acyl-carrier protein] => NAD+ + Cis-octadec-11-enoyl-[acyl-carrier protein] (n-C18:1)  (cytosol)
   Genes: WP_053428827.1

42. Acyl-[acyl-carrier-protein] synthetase  (n-C16:0) (AACPS3), EC 6.2.1.20
   Acyl carrier protein + ATP + Hexadecanoate (n-C16:0) => AMP + Palmitoyl-ACP (n-C16:0ACP) + Diphosphate  (cytosol)
   Genes: WP_053428480.1

43. Acyl-[acyl-carrier-protein] synthetase  (n-C16:1) (AACPS4)
   Acyl carrier protein + ATP + Hexadecenoate (n-C16:1) => AMP + Cis-hexadec-9-enoyl-[acyl-carrier protein] (n-C16:1) + Diphosphate  (cytosol)
   Genes: WP_053428480.1

44. Acyl-[acyl-carrier-protein] synthetase  (n-C18:1) (AACPS5)
   Acyl carrier protein + ATP + Octadecenoate (n-C18:1) => AMP + Cis-octadec-11-enoyl-[acyl-carrier protein] (n-C18:1) + Diphosphate  (cytosol)
   Genes: WP_053428480.1

45. Acyl-[acyl-carrier-protein] synthetase  (n-C18:0) (AACPS6), EC 6.2.1.20
   Acyl carrier protein + ATP + Octadecanoate (n-C18:0) => AMP + Octadecanoyl-ACP (n-C18:0ACP) + Diphosphate  (cytosol)
   Genes: WP_053428480.1

46. Acyl-[acyl-carrier-protein] synthetase  (n-C12:0) (AACPS7), EC 6.2.1.
   Acyl carrier protein + ATP + Dodecanoate (n-C12:0) => AMP + Dodecanoyl-ACP (n-C12:0ACP) + Diphosphate  (cytosol)
   Genes: WP_053428480.1

47. Acyl-[acyl-carrier-protein] synthetase  (n-C10:0) (AACPS8), EC 6.2.1.20
   Acyl carrier protein + ATP + Decanoate (n-C10:0) => AMP + Decanoyl-ACP (n-C10:0ACP) + Diphosphate  (cytosol)
   Genes: WP_053428480.1

48. Trans-2-decenoyl-ACP isomerase (T2DECAI)
   Trans-Dec-2-enoyl-[acyl-carrier protein] <=> Cis-dec-3-enoyl-[acyl-carrier protein] (n-C10:1)  (cytosol)

49. 3-oxoacyl-[acyl-carrier-protein] synthase (n-C12:1) (3OAS121), EC 2.3.1.41
   Cis-dec-3-enoyl-[acyl-carrier protein] (n-C10:1) + H+ + Malonyl-[acyl-carrier protein] => 3-oxo-cis-dodec-5-enoyl-[acyl-carrier protein] + Acyl carrier protein + CO2  (cytosol)
   Genes: WP_053426585.1 or WP_053428477.1 or WP_053428494.1

50. 3-oxoacyl-[acyl-carrier-protein] reductase (n-C12:1) (3OAR121), EC 1.1.1.100
   3-oxo-cis-dodec-5-enoyl-[acyl-carrier protein] + H+ + NADPH => (R)-3-hydroxy-cis-dodec-5-enoyl-[acyl-carrier protein] + NADP+  (cytosol)
   Genes: WP_053426971.1 or WP_053428453.1 or WP_053429785.1 or WP_053429848.1

51. 3-hydroxyacyl-[acyl-carrier-protein] dehydratase (n-C12:1) (3HAD121), EC 4.2.1.61
   (R)-3-hydroxy-cis-dodec-5-enoyl-[acyl-carrier protein] => H2O + Trans-3-cis-5-dodecenoyl-[acyl-carrier protein]  (cytosol)

52. Enoyl-[acyl-carrier-protein] reductase (NADH) (n-C12:1) (EAR121x), EC 1.3.1.9
   H+ + NADH + Trans-3-cis-5-dodecenoyl-[acyl-carrier protein] => Cis-dodec-5-enoyl-[acyl-carrier protein] (n-C12:1) + NAD+  (cytosol)
   Genes: WP_053428827.1

53. 3-oxoacyl-[acyl-carrier-protein] synthase (n-C14:1) (3OAS141), EC 2.3.1.41
   Cis-dodec-5-enoyl-[acyl-carrier protein] (n-C12:1) + H+ + Malonyl-[acyl-carrier protein] => 3-oxo-cis-myristol-7-eoyl-[acyl-carrier protein] + Acyl carrier protein + CO2  (cytosol)
   Genes: WP_053426585.1 or WP_053428477.1 or WP_053428494.1

54. 3-oxoacyl-[acyl-carrier-protein] reductase (n-C14:1) (3OAR141), EC 1.1.1.100
   3-oxo-cis-myristol-7-eoyl-[acyl-carrier protein] + H+ + NADPH => (R)-3-hydroxy-cis-myristol-7-eoyl-[acyl-carrier protein] + NADP+  (cytosol)
   Genes: WP_053426971.1 or WP_053428453.1 or WP_053429785.1 or WP_053429848.1

55. 3-hydroxyacyl-[acyl-carrier-protein] dehydratase (n-C14:1) (3HAD141), EC 4.2.1.61
   (R)-3-hydroxy-cis-myristol-7-eoyl-[acyl-carrier protein] => H2O + Trans-3-cis-7-myristoleoyl-[acyl-carrier protein]  (cytosol)

56. Enoyl-[acyl-carrier-protein] reductase (NADH) (n-C14:1) (EAR141x), EC 1.3.1.9
   H+ + NADH + Trans-3-cis-7-myristoleoyl-[acyl-carrier protein] => NAD+ + Cis-tetradec-7-enoyl-[acyl-carrier protein] (n-C14:1)  (cytosol)
   Genes: WP_053428827.1

57. D-alanine-D-alanine ligase (reversible) (ALAALAr), EC 6.3.2.4
   2 D-Alanine + ATP <=> ADP + D-Alanyl-D-alanine + H+ + Phosphate  (cytosol)
   Genes: WP_053427964.1

58. UDP-N-acetylmuramoyl-L-alanyl-D-glutamyl-meso-2,6-diaminopimeloyl-D-alanyl-D-alanine synthetase (UGMDDS), EC 6.3.2.10
   D-Alanyl-D-alanine + ATP + UDP-N-acetylmuramoyl-L-alanyl-D-gamma-glutamyl-meso-2,6-diaminopimelate => ADP + H+ + Phosphate + UDP-N-acetylmuramoyl-L-alanyl-D-glutamyl-meso-2,6-diaminopimeloyl-D-alanyl-D-alanine  (cytosol)
   Genes: WP_053427965.1

59. Phospho-N-acetylmuramoyl-pentapeptide-transferase (meso-2,6-diaminopimelate) (PAPPT3), EC 2.7.8.13
   Undecaprenyl phosphate + UDP-N-acetylmuramoyl-L-alanyl-D-glutamyl-meso-2,6-diaminopimeloyl-D-alanyl-D-alanine => Undecaprenyl-diphospho-N-acetylmuramoyl-L-alanyl-D-glutamyl-meso-2,6-diaminopimeloyl-D-alanyl-D-alanine + UMP  (cytosol)
   Genes: mraY

60. UDP-N-acetylglucosamine-N-acetylmuramyl-(pentapeptide)pyrophosphoryl-undecaprenol N-acetylglucosamine transferase (UAGPT3), EC 2.4.1.227
   UDP-N-acetyl-D-glucosamine + Undecaprenyl-diphospho-N-acetylmuramoyl-L-alanyl-D-glutamyl-meso-2,6-diaminopimeloyl-D-alanyl-D-alanine => H+ + Undecaprenyl-diphospho-N-acetylmuramoyl-(N-acetylglucosamine)-L-ala-D-glu-meso-2,6-diaminopimeloyl-D-ala-D-ala + UDP  (cytosol)
   Genes: K6T23_RS12725 or WP_053429161.1

61. PBP substrate translocator (UAAGMDt)
   Undecaprenyl-diphospho-N-acetylmuramoyl-(N-acetylglucosamine)-L-ala-D-glu-meso-2,6-diaminopimeloyl-D-ala-D-ala [cytosol] <=> Undecaprenyl-diphospho-N-acetylmuramoyl-(N-acetylglucosamine)-L-ala-D-glu-meso-2,6-diaminopimeloyl-D-ala-D-ala [extracellular space]
   Genes: WP_053427371.1

62. Murein polymerizing transglycosylase 2 (three linked units) (MPTG2ex)
   Two linked disacharide pentapeptide murein units (uncrosslinked, middle of chain) + Undecaprenyl-diphospho-N-acetylmuramoyl-(N-acetylglucosamine)-L-ala-D-glu-meso-2,6-diaminopimeloyl-D-ala-D-ala => H+ + Three linked disacharide pentapeptide murein units (uncrosslinked, middle of chain) + Undecaprenyl diphosphate  (extracellular space)
   Genes: WP_053426766.1

63. Murein crosslinking transpeptidase 1A:(A2pm->D-ala) (periplasm) (MCTP2Aex)
   Three linked disacharide pentapeptide murein units (uncrosslinked, middle of chain) => 2 D-Alanine + Three disacharide linked murein units (pentapeptide crosslinked tetrapeptide (A2pm->D-ala) tetrapeptide corsslinked tetrapeptide (A2pm->D-ala)) (middle of chain)  (extracellular space)
   Genes: WP_053426766.1

64. Murein D,D-carboxypeptidase (murein5px4px4p) (periplasm) (MDDCP2ex), EC 3.4.16.4
   H2O + Three disacharide linked murein units (pentapeptide crosslinked tetrapeptide (A2pm->D-ala) tetrapeptide corsslinked tetrapeptide (A2pm->D-ala)) (middle of chain) => D-Alanine + Three disacharide linked murein units (tetrapeptide crosslinked tetrapeptide (A2pm->D-ala) & tetrapeptide corsslinked tetrapeptide (A2pm->D-ala)) (middle of chain)  (extracellular space)
   Genes: WP_053426681.1 or WP_082346855.1

65. Undecaprenyl-diphosphatase (periplasm) (UDCPDPex)
   H2O + Undecaprenyl diphosphate => H+ + Phosphate + Undecaprenyl phosphate  (extracellular space)
   Genes: WP_053427776.1

66. Murein polymerizing transglycosylase (MPTGex)
   2 Undecaprenyl-diphospho-N-acetylmuramoyl-(N-acetylglucosamine)-L-ala-D-glu-meso-2,6-diaminopimeloyl-D-ala-D-ala => 2 H+ + Two linked disacharide pentapeptide murein units (uncrosslinked, middle of chain) + 2 Undecaprenyl diphosphate  (extracellular space)
   Genes: WP_053426766.1

67. Murein crosslinking transpeptidase 1A:(A2pm->D-ala) (periplasm) (MCTP1Aex)
   Two linked disacharide pentapeptide murein units (uncrosslinked, middle of chain) => D-Alanine + Two disacharide linked murein units, pentapeptide crosslinked tetrapeptide (A2pm->D-ala) (middle of chain)  (extracellular space)
   Genes: WP_053426766.1

68. Murein D,D-carboxypeptidase (murein5px4p) (periplasm) (MDDCP1ex), EC 3.4.16.4
   H2O + Two disacharide linked murein units, pentapeptide crosslinked tetrapeptide (A2pm->D-ala) (middle of chain) => D-Alanine + Two disacharide linked murein units, tetrapeptide corsslinked tetrapeptide (A2pm->D-ala) (middle of chain)  (extracellular space)
   Genes: WP_053426681.1 or WP_082346855.1

69. Murein crosslinking transpeptidase 1B:(A2pm->A2pm) (periplasm) (MCTP1Bex)
   Two linked disacharide pentapeptide murein units (uncrosslinked, middle of chain) => D-Alanyl-D-alanine + Two disacharide linked murein units, pentapeptide corsslinked tripeptide (A2pm->A2pm) (middle of chain)  (extracellular space)
   Genes: WP_053426766.1

70. Murein D,D-carboxypeptidase (murein5p5p) (periplasm) (MDDCP3ex), EC 3.4.16.4
   H2O + Two linked disacharide pentapeptide murein units (uncrosslinked, middle of chain) => D-Alanine + Two linked disacharide pentapeptide and tetrapeptide murein units (uncrosslinked, middle of chain)  (extracellular space)
   Genes: WP_053426681.1 or WP_082346855.1

71. Murein D,D-carboxypeptidase (murein5p4p) (periplasm) (MDDCP4ex), EC 3.4.16.4
   H2O + Two linked disacharide pentapeptide and tetrapeptide murein units (uncrosslinked, middle of chain) => D-Alanine + Two linked disacharide tetrapeptide murein units (uncrosslinked, middle of chain)  (extracellular space)
   Genes: WP_053426681.1 or WP_082346855.1

72. Ethanolamine ammonia-lyase (ETHAAL), EC 4.3.1.7
   Ethanolamine => Acetaldehyde + Ammonium  (cytosol)

73. Fatty-acid-CoA ligase (decanoate transport via vectoral Co-A coupling) (FACOAL100t2pp)
   ATP [cytosol] + CoA [cytosol] + Decanoate (n-C10:0) [periplasm] + H+ [periplasm] => AMP [cytosol] + Decanoyl-CoA (n-C10:0CoA) [cytosol] + H+ [cytosol] + Diphosphate [cytosol]
   Genes: WP_053426899.1 or WP_053427622.1 or WP_053429271.1

74. Fatty-acid-CoA thioesterase (decanoate) (FACOAE100), EC 3.1.2.2
   Decanoyl-CoA (n-C10:0CoA) + H2O => CoA + Decanoate (n-C10:0) + H+  (cytosol)

75. Fatty-acid-CoA ligase (dodecanoate transport via vectoral Co-A coupling) (FACOAL120t2pp)
   ATP [cytosol] + CoA [cytosol] + Dodecanoate (n-C12:0) [periplasm] + H+ [periplasm] => AMP [cytosol] + Dodecanoyl-CoA (n-C12:0CoA) [cytosol] + H+ [cytosol] + Diphosphate [cytosol]
   Genes: WP_053426899.1 or WP_053427622.1 or WP_053429271.1

76. Fatty-acid-CoA ligase (tetradecanoate transport via vectoral Co-A coupling) (FACOAL140t2pp)
   ATP [cytosol] + CoA [cytosol] + H+ [periplasm] + Tetradecanoate (n-C14:0) [periplasm] => AMP [cytosol] + H+ [cytosol] + Diphosphate [cytosol] + Tetradecanoyl-CoA (n-C14:0CoA) [cytosol]
   Genes: WP_053426899.1 or WP_053427622.1 or WP_053429271.1

77. Fatty-acid-CoA thioesterase (tetradecanoate) (FACOAE140), EC 3.1.2.2
   H2O + Tetradecanoyl-CoA (n-C14:0CoA) => CoA + H+ + Tetradecanoate (n-C14:0)  (cytosol)
   Genes: WP_082346983.1

78. Fatty-acid-CoA ligase (tetradecenoate transport via vectoral Co-A coupling) (FACOAL141t2pp)
   ATP [cytosol] + CoA [cytosol] + H+ [periplasm] + Tetradecenoate (n-C14:1) [periplasm] => AMP [cytosol] + H+ [cytosol] + Diphosphate [cytosol] + Tetradecenoyl-CoA (n-C14:1CoA) [cytosol]
   Genes: WP_053426899.1 or WP_053427622.1 or WP_053429271.1

79. Fatty-acid-CoA ligase (hexadecanoate transport via vectoral Co-A coupling) (FACOAL160t2pp)
   ATP [cytosol] + CoA [cytosol] + H+ [periplasm] + Hexadecanoate (n-C16:0) [periplasm] => AMP [cytosol] + H+ [cytosol] + Palmitoyl-CoA (n-C16:0CoA) [cytosol] + Diphosphate [cytosol]
   Genes: WP_053426899.1 or WP_053427622.1 or WP_053429271.1

80. Fatty-acid-CoA thioesterase (hexadecanoate) (FACOAE160), EC 3.1.2.22
   H2O + Palmitoyl-CoA (n-C16:0CoA) => CoA + H+ + Hexadecanoate (n-C16:0)  (cytosol)
   Genes: WP_082346983.1

81. Fatty-acid-CoA ligase (hexadecenoate transport via vectoral Co-A coupling) (FACOAL161t2pp)
   ATP [cytosol] + CoA [cytosol] + H+ [periplasm] + Hexadecenoate (n-C16:1) [periplasm] => AMP [cytosol] + H+ [cytosol] + Hexadecenoyl-CoA (n-C16:1CoA) [cytosol] + Diphosphate [cytosol]
   Genes: WP_053426899.1 or WP_053427622.1 or WP_053429271.1

82. Fatty-acid-CoA thioesterase (hexadecenoate) (FACOAE161)
   H2O + Hexadecenoyl-CoA (n-C16:1CoA) => CoA + H+ + Hexadecenoate (n-C16:1)  (cytosol)
   Genes: WP_082346983.1

83. Fatty-acid-CoA ligase (octadecanoate transport via vectoral Co-A coupling) (FACOAL180t2pp)
   ATP [cytosol] + CoA [cytosol] + H+ [periplasm] + Octadecanoate (n-C18:0) [periplasm] => AMP [cytosol] + H+ [cytosol] + Diphosphate [cytosol] + Stearoyl-CoA (n-C18:0CoA) [cytosol]
   Genes: WP_053426899.1 or WP_053427622.1 or WP_053429271.1

84. Fatty-acid-CoA thioesterase (octadecanoate) (FACOAE180), EC 3.1.2.2
   H2O + Stearoyl-CoA (n-C18:0CoA) => CoA + H+ + Octadecanoate (n-C18:0)  (cytosol)

85. Fatty-acid-CoA ligase (octadecenoate transport via vectoral Co-A coupling) (FACOAL181t2pp)
   ATP [cytosol] + CoA [cytosol] + H+ [periplasm] + Octadecenoate (n-C18:1) [periplasm] => AMP [cytosol] + H+ [cytosol] + Octadecenoyl-CoA (n-C18:1CoA) [cytosol] + Diphosphate [cytosol]
   Genes: WP_053426899.1 or WP_053427622.1 or WP_053429271.1

86. Fatty-acid-CoA ligase (hexanoate transport via vectoral Co-A coupling) (FACOAL60t2pp)
   ATP [cytosol] + CoA [cytosol] + H+ [periplasm] + Hexanoate (n-C6:0) [periplasm] => AMP [cytosol] + H+ [cytosol] + Hexanoyl-CoA (n-C6:0CoA) [cytosol] + Diphosphate [cytosol]
   Genes: WP_053426899.1 or WP_053427622.1 or WP_053429271.1

87. Fatty-acid-CoA thioesterase (hexanoate) (FACOAE60)
   H2O + Hexanoyl-CoA (n-C6:0CoA) => CoA + H+ + Hexanoate (n-C6:0)  (cytosol)

88. Fatty-acid-CoA ligase (octanoate transport via vectoral Co-A coupling) (FACOAL80t2pp)
   ATP [cytosol] + CoA [cytosol] + H+ [periplasm] + Octanoate (n-C8:0) [periplasm] => AMP [cytosol] + H+ [cytosol] + Octanoyl-CoA (n-C8:0CoA) [cytosol] + Diphosphate [cytosol]
   Genes: WP_053426899.1 or WP_053427622.1 or WP_053429271.1

89. Glucosamine-1-phosphate N-acetyltransferase (G1PACT), EC 2.3.1.157
   Acetyl-CoA + D-Glucosamine 1-phosphate => N-Acetyl-D-glucosamine 1-phosphate + CoA + H+  (cytosol)
   Genes: WP_053430017.1

90. UDP-N-acetylglucosamine diphosphorylase (UAGDP), EC 2.7.7.23
   N-Acetyl-D-glucosamine 1-phosphate + H+ + UTP => Diphosphate + UDP-N-acetyl-D-glucosamine  (cytosol)
   Genes: WP_053430017.1

91. UDP-N-acetylglucosamine 1-carboxyvinyltransferase (UAGCVT), EC 2.5.1.7
   Phosphoenolpyruvate + UDP-N-acetyl-D-glucosamine => Phosphate + UDP-N-acetyl-3-O-(1-carboxyvinyl)-D-glucosamine  (cytosol)
   Genes: murA or WP_053429662.1

92. UDP-N-acetylenolpyruvoylglucosamine reductase (UAPGR), EC 1.3.1.98
   H+ + NADPH + UDP-N-acetyl-3-O-(1-carboxyvinyl)-D-glucosamine => NADP+ + UDP-N-acetylmuramate  (cytosol)
   Genes: murB

93. UDP-N-acetylmuramoyl-L-alanine synthetase (UAMAS), EC 6.3.2.8
   L-Alanine + ATP + UDP-N-acetylmuramate => ADP + H+ + Phosphate + UDP-N-acetylmuramoyl-L-alanine  (cytosol)
   Genes: murC

94. UDP-N-acetylmuramoyl-L-alanyl-D-glutamate synthetase (UAMAGS), EC 6.3.2.9
   ATP + D-Glutamate + UDP-N-acetylmuramoyl-L-alanine => ADP + H+ + Phosphate + UDP-N-acetylmuramoyl-L-alanyl-D-glutamate  (cytosol)
   Genes: WP_053427374.1

95. UDP-N-acetylmuramoyl-L-alanyl-D-glutamyl-meso-2,6-diaminopimelate synthetase (UAAGDS), EC 6.3.2.13
   Meso-2,6-Diaminoheptanedioate + ATP + UDP-N-acetylmuramoyl-L-alanyl-D-glutamate => ADP + H+ + Phosphate + UDP-N-acetylmuramoyl-L-alanyl-D-gamma-glutamyl-meso-2,6-diaminopimelate  (cytosol)
   Genes: WP_053427377.1 or WP_053427500.1

96. Alpha-D-glucose cytidylyltransferase (G1PCTYT), EC 2.7.7.33
   CTP + D-Glucose 1-phosphate + H+ <=> Diphosphate + CDP-glucose  (cytosol)

97. CDP glucose 4 6 dehydratase (CDPGLC46DH), EC 4.2.1.45
   CDP-glucose => H2O + CDP-4-dehydro-6-deoxy-D-glucose  (cytosol)

98. CDP 4 dehydro 6 deoxyglucose reductase (CDP4D6DGLCRx)
   H+ + NADH + CDP-4-dehydro-6-deoxy-D-glucose => H2O + NAD+ + CDP-4-dehydro-3-6-dideoxy-D-glucose  (cytosol)

99. CDP abequose synthase (CDPABEQS)
   H+ + NADH + CDP-4-dehydro-3-6-dideoxy-D-glucose => NAD+ + CDP-abequose  (cytosol)

100. Abequosyl transferase (UDCPAT)
   CDP-abequose + Undecaprenyl diphosphate galactose-rhamnose-mannose => CDP + H+ + Undecaprenyl diphosphate galactose-rhamnose-mannose-abequose  (cytosol)

101. O-antigen Acetyl-Transferase (OACT)
   Acetyl-CoA + Undecaprenyl diphosphate galactose-rhamnose-mannose-abequose => CoA + Undecaprenyl diphosphate galactose-rhamnose-mannose-abequose-acetyl  (cytosol)

102. Glucose-1-phosphate thymidylyltransferase (G1PTT), EC 2.7.7.24
   DTTP + D-Glucose 1-phosphate + H+ => DTDPglucose + Diphosphate  (cytosol)
   Genes: WP_053429200.1 or WP_053429539.1

103. DTDPglucose 4,6-dehydratase (TDPGDH), EC 4.2.1.46
   DTDPglucose => DTDP-4-dehydro-6-deoxy-D-glucose + H2O  (cytosol)
   Genes: WP_053428006.1 or WP_053429202.1 or WP_053429536.1

104. DTDP-4-dehydrorhamnose 3,5-epimerase (TDPDRE), EC 5.1.3.13
   DTDP-4-dehydro-6-deoxy-D-glucose => DTDP-4-dehydro-6-deoxy-L-mannose  (cytosol)
   Genes: WP_053429201.1 or WP_053429538.1

105. DTDP-4-dehydrorhamnose reductase (TDPDRR), EC 1.1.1.133
   DTDP-4-dehydro-6-deoxy-L-mannose + H+ + NADPH => DTDP-L-rhamnose + NADP+  (cytosol)
   Genes: WP_053429203.1 or WP_053429537.1

106. Rhamnosyl transferase (UDCPRT)
   DTDP-L-rhamnose + Undecaprenyl diphosphate galactose => DTDP + H+ + Undecaprenyl diphosphate galactose-rhamnose  (cytosol)

107. Mannosyl transferase (UDCPMT)
   GDP-D-mannose + Undecaprenyl diphosphate galactose-rhamnose => GDP + H+ + Undecaprenyl diphosphate galactose-rhamnose-mannose  (cytosol)

108. UTP-glucose-1-phosphate uridylyltransferase (irreversible) (GALUi), EC 2.7.7.9
   D-Glucose 1-phosphate + H+ + UTP => Diphosphate + UDPglucose  (cytosol)
   Genes: WP_053429549.1

109. UDPglucose 6-dehydrogenase (UDPGD), EC 1.1.1.22
   H2O + 2 NAD+ + UDPglucose => 3 H+ + 2 NADH + UDP-D-glucuronate  (cytosol)
   Genes: WP_053429535.1

110. Glutamine-fructose-6-phosphate transaminase (GF6PTA), EC 2.6.1.16
   D-Fructose 6-phosphate + L-Glutamine => D-Glucosamine 6-phosphate + L-Glutamate  (cytosol)
   Genes: WP_053427868.1

111. Phosphoglucosamine mutase (PGAMT), EC 5.4.2.10
   D-Glucosamine 1-phosphate <=> D-Glucosamine 6-phosphate  (cytosol)
   Genes: WP_053427867.1

112. Glutamate racemase (GLUR), EC 5.1.1.3
   D-Glutamate <=> L-Glutamate  (cytosol)
   Genes: WP_053426399.1

113. Murein D,D-carboxypeptidase (murein5p3p) (periplasm) (MDDCP5ex), EC 3.4.16.4
   H2O + Two linked disacharide pentapeptide and tripeptide murein units (uncrosslinked, middle of chain) => D-Alanine + Two linked disacharide tetrapeptide and tripeptide murein units (uncrosslinked, middle of chain)  (extracellular space)
   Genes: WP_053426681.1 or WP_082346855.1

114. Myo-inositol 1-phosphatase (MI1PP), EC 3.1.3.25
   H2O + 1D-myo-Inositol 1-phosphate => Myo-Inositol + Phosphate  (cytosol)
   Genes: WP_053427422.1

115. Undecaprenyl-diphosphatase (UDCPDP)
   H2O + Undecaprenyl diphosphate => H+ + Phosphate + Undecaprenyl phosphate  (cytosol)
   Genes: WP_048015748.1 or WP_053427157.1 or WP_053427556.1 or WP_053427776.1

116. Undecaprenol-phosphate galactosephosphotransferase (UDCPGT)
   2 H+ + Undecaprenyl phosphate + UDPgalactose => UMP + Undecaprenyl diphosphate galactose  (cytosol)